Pathway: Riboflavin metabolism - Methylomusa anaerophila
KEGG pathway mana00740
Organism: Methylomusa anaerophila (Prokaryotes > Bacteria > other Bacillota > Methylomusa)
Derived from the reference map by orthology, which does not show that the pathway is active here.
Class: Metabolism > Metabolism of cofactors and vitamins

[Riboflavin biosynthesis, plants and bacteria, GTP => riboflavin/FMN/FAD (module M00125, complete in this genome)]
Step 1: GTP => 2,5-Diamino-6-(5-phospho-D-ribosylamino)pyrimidin-4(3H)-one. GTP + 4 H2O <=> Formate + 2,5-Diamino-6-(5-phospho-D-ribosylamino)pyrimidin-4(3H)-one + 2 Orthophosphate (R00425, EC 3.5.4.25). Catalysed by 3,4-dihydroxy 2-butanone 4-phosphate synthase / GTP cyclohydrolase II: ribBA (MAMMFC1_03752).
Step 2: 2,5-Diamino-6-(5-phospho-D-ribosylamino)pyrimidin-4(3H)-one => 5-Amino-6-(5'-phosphoribosylamino)uracil. 2,5-Diamino-6-(5-phospho-D-ribosylamino)pyrimidin-4(3H)-one + H2O <=> 5-Amino-6-(5'-phosphoribosylamino)uracil + Ammonia (R03459, EC 3.5.4.26). Catalysed by diaminohydroxyphosphoribosylaminopyrimidine deaminase / 5-amino-6-(5-phosphoribosylamino)uracil reductase: ribD (MAMMFC1_03750).
Step 3: 5-Amino-6-(5'-phosphoribosylamino)uracil => 5-Amino-6-(5'-phospho-D-ribitylamino)uracil. 5-Amino-6-(5'-phospho-D-ribitylamino)uracil + NADP+ <=> 5-Amino-6-(5'-phosphoribosylamino)uracil + NADPH + H+ (R03458, EC 1.1.1.193). Catalysed by diaminohydroxyphosphoribosylaminopyrimidine deaminase / 5-amino-6-(5-phosphoribosylamino)uracil reductase: ribD.
Step 4: 5-Amino-6-(5'-phospho-D-ribitylamino)uracil => 5-Amino-6-(1-D-ribitylamino)uracil. Reaction R07280. No gene is listed for this step.
Step 5: New starting compound: D-Ribulose 5-phosphate => L-3,4-Dihydroxybutan-2-one 4-phosphate. D-Ribulose 5-phosphate <=> L-3,4-Dihydroxybutan-2-one 4-phosphate + Formate (R07281, EC 4.1.99.12). Catalysed by 3,4-dihydroxy 2-butanone 4-phosphate synthase: ribB (MAMMFC1_01156); 3,4-dihydroxy 2-butanone 4-phosphate synthase / GTP cyclohydrolase II: ribBA.
Step 6: 5-Amino-6-(1-D-ribitylamino)uracil + L-3,4-Dihydroxybutan-2-one 4-phosphate => 6,7-Dimethyl-8-(D-ribityl)lumazine. 5-Amino-6-(1-D-ribitylamino)uracil + L-3,4-Dihydroxybutan-2-one 4-phosphate <=> 6,7-Dimethyl-8-(D-ribityl)lumazine + 2 H2O + Orthophosphate (R04457, EC 2.5.1.78). Catalysed by 6,7-dimethyl-8-ribityllumazine synthase: ribH (MAMMFC1_03753).
Step 7: 6,7-Dimethyl-8-(D-ribityl)lumazine => Riboflavin. 2 6,7-Dimethyl-8-(D-ribityl)lumazine <=> Riboflavin + 5-Amino-6-(1-D-ribitylamino)uracil (R00066, EC 2.5.1.9). Catalysed by riboflavin synthase: ribE (MAMMFC1_03751).
Step 8: Riboflavin => FMN. ATP + Riboflavin <=> ADP + FMN (R00549, EC 2.7.1.26). Catalysed by riboflavin kinase / FMN adenylyltransferase: ribF (MAMMFC1_03842).
Step 9: FMN => FAD. ATP + FMN <=> Diphosphate + FAD (R00161, EC 2.7.7.2). Catalysed by riboflavin kinase / FMN adenylyltransferase: ribF.

[Further reactions]
  Dimethylallyl phosphate + Reduced FMN => Prenylated FMNH2. Dimethylallyl phosphate + Reduced FMN <=> Prenylated FMNH2 + Orthophosphate (R11225, EC 2.5.1.129). Catalysed by flavin prenyltransferase: MAMMFC1_03018.

[Compounds on the reference map, across all species]
FAD; GTP; FMN; D-Ribulose 5-phosphate; Dimethylallyl diphosphate; Riboflavin; Ribitol; Reduced riboflavin; 5-Amino-6-(5'-phosphoribosylamino)uracil; 2,5-Diamino-6-(5-phospho-D-ribosylamino)pyrimidin-4(3H)-one; FADH2; Prenol; Lumichrome; Reduced FMN; Dimethylbenzimidazole; 6,7-Dimethyl-8-(D-ribityl)lumazine; 5-Amino-6-(5'-phospho-D-ribitylamino)uracil; 5-Amino-6-(1-D-ribitylamino)uracil; 7-Hydroxy-6-methyl-8-ribityllumazine; L-3,4-Dihydroxybutan-2-one 4-phosphate; 2-Amino-5-formylamino-6-(5-phospho-D-ribosylamino)pyrimidin-4(3H)-one; 2,5-Diamino-6-(5-phospho-D-ribitylamino)pyrimidin-4(3H)-one; Dimethylallyl phosphate; Prenylated FMNH2

[Modules complete in this genome]
  Riboflavin biosynthesis, plants and bacteria, GTP => riboflavin/FMN/FAD (M00125)

[Related pathways]
  Pentose phosphate pathway; Pentose and glucuronate interconversions; Purine metabolism; Porphyrin metabolism; Terpenoid backbone biosynthesis
